Glycerophospholipid metabolism in Paenibacillus albus

Class: Membrane lipid metabolism. Proteins placed by automatic annotation (unreviewed entries).

Member: glycerol-3-phosphate dehydrogenase [NAD(P)(+)] (EC 1.1.1.94); glycerol-3-phosphate dehydrogenase (NAD(+)) (EC 1.1.1.8). Genes: gpsA (EJC50_14350, A0A3S9A4Q8)
  sn-glycerol 3-phosphate + NAD(+) = dihydroxyacetone phosphate + NADH + H(+) [RHEA:11092]
  sn-glycerol 3-phosphate + NADP(+) = dihydroxyacetone phosphate + NADPH + H(+) [RHEA:11096]
Member: heptaprenylglyceryl phosphate synthase (EC 2.5.1.n9). Genes: pcrB (EJC50_01365, A0A3S8ZYH6)
  sn-glycerol 1-phosphate + all-trans-heptaprenyl diphosphate = 3-heptaprenyl-sn-glycero-1-phosphate + diphosphate [RHEA:33495]
